Regulon: Carubv10002733m.g targets
Species: Capsella rubella
Database: PlantRegMap
Method: promoter motif matches that lie in conserved elements or pass the FunTFBS conservation filter

Targets with a functional binding site (FunTFBS) (312):
Carubv10000458m.g Carubv10000493m.g Carubv10000689m.g Carubv10000727m.g Carubv10000879m.g Carubv10000884m.g Carubv10000957m.g Carubv10001090m.g Carubv10001127m.g Carubv10001209m.g Carubv10001232m.g Carubv10001382m.g Carubv10001638m.g Carubv10001655m.g Carubv10001670m.g Carubv10001771m.g Carubv10001973m.g Carubv10002020m.g Carubv10002072m.g Carubv10002089m.g Carubv10002138m.g Carubv10002260m.g Carubv10002401m.g Carubv10002441m.g Carubv10002620m.g
Carubv10002751m.g Carubv10002752m.g Carubv10002774m.g Carubv10003064m.g Carubv10003112m.g Carubv10003125m.g Carubv10003293m.g Carubv10003326m.g Carubv10003351m.g Carubv10003383m.g Carubv10003401m.g Carubv10003404m.g Carubv10003430m.g Carubv10003475m.g Carubv10003498m.g Carubv10003540m.g Carubv10003647m.g Carubv10003674m.g Carubv10003768m.g Carubv10003835m.g Carubv10003858m.g Carubv10003882m.g Carubv10003963m.g Carubv10003970m.g Carubv10004175m.g
Carubv10004196m.g Carubv10004238m.g Carubv10004266m.g Carubv10004311m.g Carubv10004360m.g Carubv10004368m.g Carubv10004663m.g Carubv10004675m.g Carubv10004990m.g Carubv10005371m.g Carubv10005556m.g Carubv10005720m.g Carubv10005772m.g Carubv10005875m.g Carubv10006009m.g Carubv10006078m.g Carubv10006139m.g Carubv10006203m.g Carubv10006448m.g Carubv10006449m.g Carubv10006494m.g Carubv10006575m.g Carubv10006615m.g Carubv10006646m.g Carubv10006810m.g
Carubv10007143m.g Carubv10007183m.g Carubv10007249m.g Carubv10007291m.g Carubv10007685m.g Carubv10008192m.g Carubv10008222m.g Carubv10008460m.g Carubv10008468m.g Carubv10008619m.g Carubv10008764m.g Carubv10008939m.g Carubv10009058m.g Carubv10009231m.g Carubv10009421m.g Carubv10009430m.g Carubv10009435m.g Carubv10009438m.g Carubv10009480m.g Carubv10009491m.g Carubv10009714m.g Carubv10009958m.g Carubv10009998m.g Carubv10010178m.g Carubv10010239m.g
Carubv10010540m.g Carubv10010552m.g Carubv10010850m.g Carubv10010941m.g Carubv10010974m.g Carubv10011100m.g Carubv10011161m.g Carubv10011205m.g Carubv10011256m.g Carubv10011273m.g Carubv10011298m.g Carubv10011594m.g Carubv10011722m.g Carubv10011874m.g Carubv10012140m.g Carubv10012160m.g Carubv10012166m.g Carubv10012232m.g Carubv10012349m.g Carubv10012454m.g Carubv10012627m.g Carubv10012651m.g Carubv10012661m.g Carubv10012722m.g Carubv10012755m.g
Carubv10012759m.g Carubv10012800m.g Carubv10013079m.g Carubv10013080m.g Carubv10013173m.g Carubv10013227m.g Carubv10013231m.g Carubv10013262m.g Carubv10013272m.g Carubv10013294m.g Carubv10013317m.g Carubv10013377m.g Carubv10013404m.g Carubv10013834m.g Carubv10013856m.g Carubv10013894m.g Carubv10013969m.g Carubv10014015m.g Carubv10014181m.g Carubv10014238m.g Carubv10014258m.g Carubv10014259m.g Carubv10014292m.g Carubv10014320m.g Carubv10014356m.g
Carubv10014460m.g Carubv10014477m.g Carubv10014683m.g Carubv10014840m.g Carubv10015088m.g Carubv10015392m.g Carubv10015544m.g Carubv10015559m.g Carubv10015628m.g Carubv10015641m.g Carubv10015752m.g Carubv10015788m.g Carubv10015839m.g Carubv10016253m.g Carubv10016284m.g Carubv10016387m.g Carubv10016423m.g Carubv10016512m.g Carubv10016661m.g Carubv10016663m.g Carubv10016806m.g Carubv10017003m.g Carubv10017026m.g Carubv10017033m.g Carubv10017132m.g
Carubv10017250m.g Carubv10017450m.g Carubv10017638m.g Carubv10017692m.g Carubv10017727m.g Carubv10017752m.g Carubv10017841m.g Carubv10017941m.g Carubv10017990m.g Carubv10018144m.g Carubv10018152m.g Carubv10018303m.g Carubv10018334m.g Carubv10018432m.g Carubv10018527m.g Carubv10018625m.g Carubv10018670m.g Carubv10018902m.g Carubv10018930m.g Carubv10019213m.g Carubv10019235m.g Carubv10019323m.g Carubv10019400m.g Carubv10019401m.g Carubv10019533m.g
Carubv10019758m.g Carubv10019783m.g Carubv10019795m.g Carubv10019902m.g Carubv10019935m.g Carubv10019938m.g Carubv10019948m.g Carubv10020072m.g Carubv10020269m.g Carubv10020483m.g Carubv10020518m.g Carubv10020646m.g Carubv10020713m.g Carubv10020726m.g Carubv10020733m.g Carubv10021058m.g Carubv10021099m.g Carubv10021386m.g Carubv10021388m.g Carubv10021491m.g Carubv10021562m.g Carubv10021633m.g Carubv10021648m.g Carubv10021714m.g Carubv10021888m.g
Carubv10022001m.g Carubv10022005m.g Carubv10022243m.g Carubv10022346m.g Carubv10022410m.g Carubv10022579m.g Carubv10022630m.g Carubv10022652m.g Carubv10022660m.g Carubv10022801m.g Carubv10022810m.g Carubv10022827m.g Carubv10022828m.g Carubv10022991m.g Carubv10023022m.g Carubv10023042m.g Carubv10023220m.g Carubv10023254m.g Carubv10023342m.g Carubv10023391m.g Carubv10023433m.g Carubv10023490m.g Carubv10023524m.g Carubv10023594m.g Carubv10023671m.g
Carubv10023679m.g Carubv10023771m.g Carubv10023965m.g Carubv10024059m.g Carubv10024103m.g Carubv10024155m.g Carubv10024178m.g Carubv10024267m.g Carubv10024328m.g Carubv10024350m.g Carubv10024378m.g Carubv10024396m.g Carubv10024417m.g Carubv10024530m.g Carubv10024678m.g Carubv10024861m.g Carubv10025047m.g Carubv10025189m.g Carubv10025204m.g Carubv10025217m.g Carubv10025258m.g Carubv10025303m.g Carubv10025418m.g Carubv10025477m.g Carubv10025491m.g
Carubv10025496m.g Carubv10025632m.g Carubv10025654m.g Carubv10025734m.g Carubv10025866m.g Carubv10025910m.g Carubv10026200m.g Carubv10026284m.g Carubv10026285m.g Carubv10026319m.g Carubv10026593m.g Carubv10026604m.g Carubv10026751m.g Carubv10026859m.g Carubv10026939m.g Carubv10026960m.g Carubv10026978m.g Carubv10027071m.g Carubv10027136m.g Carubv10027284m.g Carubv10027344m.g Carubv10027588m.g Carubv10027640m.g Carubv10027706m.g Carubv10027766m.g
Carubv10027772m.g Carubv10027777m.g Carubv10028017m.g Carubv10028063m.g Carubv10028132m.g Carubv10028171m.g Carubv10028180m.g Carubv10028278m.g Carubv10028359m.g Carubv10028430m.g Carubv10028566m.g Carubv10028649m.g

Targets with a motif in a conserved element (1039):
Carubv10000087m.g Carubv10000120m.g Carubv10000165m.g Carubv10000170m.g Carubv10000206m.g Carubv10000209m.g Carubv10000221m.g Carubv10000310m.g Carubv10000331m.g Carubv10000362m.g Carubv10000376m.g Carubv10000381m.g Carubv10000393m.g Carubv10000481m.g Carubv10000512m.g Carubv10000633m.g Carubv10000687m.g Carubv10000720m.g Carubv10000739m.g Carubv10000778m.g Carubv10000823m.g Carubv10000826m.g Carubv10000854m.g Carubv10000860m.g Carubv10000883m.g
Carubv10000905m.g Carubv10000923m.g Carubv10000940m.g Carubv10000951m.g Carubv10001004m.g Carubv10001024m.g Carubv10001029m.g Carubv10001046m.g Carubv10001052m.g Carubv10001086m.g Carubv10001096m.g Carubv10001124m.g Carubv10001164m.g Carubv10001214m.g Carubv10001241m.g Carubv10001256m.g Carubv10001278m.g Carubv10001292m.g Carubv10001336m.g Carubv10001435m.g Carubv10001437m.g Carubv10001448m.g Carubv10001538m.g Carubv10001539m.g Carubv10001579m.g
Carubv10001591m.g Carubv10001598m.g Carubv10001600m.g Carubv10001614m.g Carubv10001640m.g Carubv10001647m.g Carubv10001715m.g Carubv10001721m.g Carubv10001758m.g Carubv10001762m.g Carubv10001831m.g Carubv10001836m.g Carubv10001931m.g Carubv10001967m.g Carubv10002006m.g Carubv10002027m.g Carubv10002049m.g Carubv10002053m.g Carubv10002096m.g Carubv10002142m.g Carubv10002162m.g Carubv10002165m.g Carubv10002177m.g Carubv10002207m.g Carubv10002217m.g
Carubv10002395m.g Carubv10002436m.g Carubv10002465m.g Carubv10002505m.g Carubv10002579m.g Carubv10002621m.g Carubv10002626m.g Carubv10002643m.g Carubv10002670m.g Carubv10002693m.g Carubv10002729m.g Carubv10002828m.g Carubv10002852m.g Carubv10002863m.g Carubv10002905m.g Carubv10002913m.g Carubv10002994m.g Carubv10003049m.g Carubv10003091m.g Carubv10003120m.g Carubv10003126m.g Carubv10003155m.g Carubv10003162m.g Carubv10003169m.g Carubv10003172m.g
Carubv10003173m.g Carubv10003178m.g Carubv10003195m.g Carubv10003204m.g Carubv10003213m.g Carubv10003245m.g Carubv10003267m.g Carubv10003322m.g Carubv10003331m.g Carubv10003376m.g Carubv10003429m.g Carubv10003476m.g Carubv10003486m.g Carubv10003499m.g Carubv10003501m.g Carubv10003654m.g Carubv10003659m.g Carubv10003660m.g Carubv10003670m.g Carubv10003748m.g Carubv10003758m.g Carubv10003763m.g Carubv10003786m.g Carubv10003795m.g Carubv10003804m.g
Carubv10003866m.g Carubv10003879m.g Carubv10003883m.g Carubv10003943m.g Carubv10003979m.g Carubv10004006m.g Carubv10004007m.g Carubv10004008m.g Carubv10004013m.g Carubv10004100m.g Carubv10004122m.g Carubv10004127m.g Carubv10004171m.g Carubv10004232m.g Carubv10004236m.g Carubv10004237m.g Carubv10004248m.g Carubv10004275m.g Carubv10004417m.g Carubv10004472m.g Carubv10004473m.g Carubv10004502m.g Carubv10004566m.g Carubv10004605m.g Carubv10004610m.g
Carubv10004686m.g Carubv10004719m.g Carubv10004830m.g Carubv10004840m.g Carubv10004844m.g Carubv10004873m.g Carubv10004911m.g Carubv10004980m.g Carubv10005060m.g Carubv10005217m.g Carubv10005224m.g Carubv10005293m.g Carubv10005311m.g Carubv10005317m.g Carubv10005360m.g Carubv10005382m.g Carubv10005386m.g Carubv10005395m.g Carubv10005423m.g Carubv10005460m.g Carubv10005469m.g Carubv10005552m.g Carubv10005586m.g Carubv10005607m.g Carubv10005638m.g
Carubv10005665m.g Carubv10005666m.g Carubv10005672m.g Carubv10005706m.g Carubv10005724m.g Carubv10005737m.g Carubv10005809m.g Carubv10005810m.g Carubv10005817m.g Carubv10005839m.g Carubv10005862m.g Carubv10005883m.g Carubv10005894m.g Carubv10005928m.g Carubv10005980m.g Carubv10005986m.g Carubv10006023m.g Carubv10006027m.g Carubv10006037m.g Carubv10006042m.g Carubv10006060m.g Carubv10006072m.g Carubv10006130m.g Carubv10006191m.g Carubv10006197m.g
Carubv10006207m.g Carubv10006213m.g Carubv10006220m.g Carubv10006266m.g Carubv10006332m.g Carubv10006342m.g Carubv10006351m.g Carubv10006353m.g Carubv10006376m.g Carubv10006416m.g Carubv10006420m.g Carubv10006426m.g Carubv10006432m.g Carubv10006443m.g Carubv10006583m.g Carubv10006588m.g Carubv10006606m.g Carubv10006639m.g Carubv10006658m.g Carubv10006702m.g Carubv10006712m.g Carubv10006714m.g Carubv10006719m.g Carubv10006729m.g Carubv10006739m.g
Carubv10006805m.g Carubv10006836m.g Carubv10006840m.g Carubv10006843m.g Carubv10006853m.g Carubv10006900m.g Carubv10006908m.g Carubv10006949m.g Carubv10006960m.g Carubv10006962m.g Carubv10006974m.g Carubv10006989m.g Carubv10006999m.g Carubv10007089m.g Carubv10007097m.g Carubv10007121m.g Carubv10007148m.g Carubv10007150m.g Carubv10007160m.g Carubv10007208m.g Carubv10007214m.g Carubv10007216m.g Carubv10007228m.g Carubv10007306m.g Carubv10007347m.g
Carubv10007425m.g Carubv10007444m.g Carubv10007468m.g Carubv10007492m.g Carubv10007508m.g Carubv10007550m.g Carubv10007569m.g Carubv10007622m.g Carubv10007663m.g Carubv10007680m.g Carubv10007702m.g Carubv10007713m.g Carubv10007717m.g Carubv10007766m.g Carubv10007809m.g Carubv10007810m.g Carubv10007833m.g Carubv10007841m.g Carubv10007962m.g Carubv10007967m.g Carubv10007975m.g Carubv10008001m.g Carubv10008021m.g Carubv10008024m.g Carubv10008088m.g
Carubv10008118m.g Carubv10008150m.g Carubv10008238m.g Carubv10008247m.g Carubv10008251m.g Carubv10008285m.g Carubv10008319m.g Carubv10008357m.g Carubv10008363m.g Carubv10008376m.g Carubv10008456m.g Carubv10008507m.g Carubv10008574m.g Carubv10008617m.g Carubv10008677m.g Carubv10008688m.g Carubv10008692m.g Carubv10008711m.g Carubv10008771m.g Carubv10008775m.g Carubv10008785m.g Carubv10008815m.g Carubv10008914m.g Carubv10008936m.g Carubv10009049m.g
Carubv10009057m.g Carubv10009120m.g Carubv10009141m.g Carubv10009207m.g Carubv10009249m.g Carubv10009251m.g Carubv10009282m.g Carubv10009329m.g Carubv10009340m.g Carubv10009341m.g Carubv10009347m.g Carubv10009379m.g Carubv10009418m.g Carubv10009444m.g Carubv10009454m.g Carubv10009467m.g Carubv10009515m.g Carubv10009581m.g Carubv10009676m.g Carubv10009746m.g Carubv10009770m.g Carubv10009796m.g Carubv10009806m.g Carubv10009810m.g Carubv10009826m.g
Carubv10009841m.g Carubv10009878m.g Carubv10009888m.g Carubv10009904m.g Carubv10010006m.g Carubv10010008m.g Carubv10010045m.g Carubv10010126m.g Carubv10010133m.g Carubv10010138m.g Carubv10010172m.g Carubv10010188m.g Carubv10010213m.g Carubv10010222m.g Carubv10010325m.g Carubv10010331m.g Carubv10010366m.g Carubv10010378m.g Carubv10010380m.g Carubv10010386m.g Carubv10010421m.g Carubv10010546m.g Carubv10010555m.g Carubv10010564m.g Carubv10010571m.g
Carubv10010589m.g Carubv10010643m.g Carubv10010647m.g Carubv10010692m.g Carubv10010811m.g Carubv10010849m.g Carubv10010893m.g Carubv10010894m.g Carubv10010908m.g Carubv10010913m.g Carubv10010920m.g Carubv10010935m.g Carubv10010938m.g Carubv10010994m.g Carubv10011002m.g Carubv10011013m.g Carubv10011014m.g Carubv10011017m.g Carubv10011024m.g Carubv10011025m.g Carubv10011035m.g Carubv10011036m.g Carubv10011044m.g Carubv10011055m.g Carubv10011065m.g
Carubv10011076m.g Carubv10011112m.g Carubv10011121m.g Carubv10011124m.g Carubv10011125m.g Carubv10011195m.g Carubv10011251m.g Carubv10011417m.g Carubv10011435m.g Carubv10011449m.g Carubv10011468m.g Carubv10011477m.g Carubv10011482m.g Carubv10011491m.g Carubv10011535m.g Carubv10011566m.g Carubv10011605m.g Carubv10011609m.g Carubv10011613m.g Carubv10011615m.g Carubv10011640m.g Carubv10011657m.g Carubv10011666m.g Carubv10011771m.g Carubv10011781m.g
Carubv10011796m.g Carubv10011816m.g Carubv10011823m.g Carubv10011849m.g Carubv10011860m.g Carubv10011867m.g Carubv10011869m.g Carubv10011870m.g Carubv10011875m.g Carubv10011901m.g Carubv10011907m.g Carubv10011923m.g Carubv10011939m.g Carubv10011954m.g Carubv10011975m.g Carubv10011992m.g Carubv10011993m.g Carubv10011999m.g Carubv10012007m.g Carubv10012022m.g Carubv10012042m.g Carubv10012083m.g Carubv10012149m.g Carubv10012165m.g Carubv10012207m.g
Carubv10012263m.g Carubv10012275m.g Carubv10012280m.g Carubv10012282m.g Carubv10012315m.g Carubv10012327m.g Carubv10012330m.g Carubv10012334m.g Carubv10012342m.g Carubv10012343m.g Carubv10012377m.g Carubv10012387m.g Carubv10012422m.g Carubv10012464m.g Carubv10012470m.g Carubv10012492m.g Carubv10012498m.g Carubv10012555m.g Carubv10012563m.g Carubv10012564m.g Carubv10012587m.g Carubv10012598m.g Carubv10012602m.g Carubv10012617m.g Carubv10012625m.g
Carubv10012654m.g Carubv10012664m.g Carubv10012679m.g Carubv10012733m.g Carubv10012754m.g Carubv10012757m.g Carubv10012758m.g Carubv10012760m.g Carubv10012761m.g Carubv10012792m.g Carubv10012795m.g Carubv10012836m.g Carubv10012837m.g Carubv10012846m.g Carubv10012856m.g Carubv10012859m.g Carubv10012865m.g Carubv10012912m.g Carubv10012916m.g Carubv10012922m.g Carubv10012929m.g Carubv10012938m.g Carubv10012982m.g Carubv10013024m.g Carubv10013061m.g
Carubv10013085m.g Carubv10013093m.g Carubv10013102m.g Carubv10013138m.g Carubv10013146m.g Carubv10013149m.g Carubv10013156m.g Carubv10013163m.g Carubv10013192m.g Carubv10013220m.g Carubv10013222m.g Carubv10013229m.g Carubv10013254m.g Carubv10013336m.g Carubv10013376m.g Carubv10013391m.g Carubv10013421m.g Carubv10013541m.g Carubv10013570m.g Carubv10013674m.g Carubv10013729m.g Carubv10013780m.g Carubv10013849m.g Carubv10013852m.g Carubv10013899m.g
Carubv10013913m.g Carubv10013950m.g Carubv10013999m.g Carubv10014007m.g Carubv10014023m.g Carubv10014043m.g Carubv10014046m.g Carubv10014051m.g Carubv10014115m.g Carubv10014146m.g Carubv10014187m.g Carubv10014208m.g Carubv10014290m.g Carubv10014325m.g Carubv10014328m.g Carubv10014332m.g Carubv10014354m.g Carubv10014387m.g Carubv10014393m.g Carubv10014418m.g Carubv10014425m.g Carubv10014429m.g Carubv10014438m.g Carubv10014458m.g Carubv10014464m.g
Carubv10014509m.g Carubv10014523m.g Carubv10014560m.g Carubv10014571m.g Carubv10014591m.g Carubv10014601m.g Carubv10014628m.g Carubv10014658m.g Carubv10014716m.g Carubv10014729m.g Carubv10014759m.g Carubv10014777m.g Carubv10014892m.g Carubv10014932m.g Carubv10014951m.g Carubv10014954m.g Carubv10014981m.g Carubv10015000m.g Carubv10015115m.g Carubv10015128m.g Carubv10015136m.g Carubv10015149m.g Carubv10015191m.g Carubv10015199m.g Carubv10015215m.g
Carubv10015224m.g Carubv10015237m.g Carubv10015256m.g Carubv10015283m.g Carubv10015320m.g Carubv10015321m.g Carubv10015331m.g Carubv10015362m.g Carubv10015369m.g Carubv10015412m.g Carubv10015421m.g Carubv10015450m.g Carubv10015456m.g Carubv10015495m.g Carubv10015505m.g Carubv10015512m.g Carubv10015517m.g Carubv10015521m.g Carubv10015551m.g Carubv10015574m.g Carubv10015576m.g Carubv10015596m.g Carubv10015597m.g Carubv10015606m.g Carubv10015613m.g
Carubv10015646m.g Carubv10015703m.g Carubv10015710m.g Carubv10015711m.g Carubv10015721m.g Carubv10015734m.g Carubv10015744m.g Carubv10015749m.g Carubv10015756m.g Carubv10015848m.g Carubv10015855m.g Carubv10015867m.g Carubv10015924m.g Carubv10015965m.g Carubv10015968m.g Carubv10016013m.g Carubv10016042m.g Carubv10016049m.g Carubv10016072m.g Carubv10016091m.g Carubv10016093m.g Carubv10016096m.g Carubv10016097m.g Carubv10016141m.g Carubv10016145m.g
Carubv10016187m.g Carubv10016242m.g Carubv10016258m.g Carubv10016269m.g Carubv10016277m.g Carubv10016327m.g Carubv10016335m.g Carubv10016359m.g Carubv10016376m.g Carubv10016444m.g Carubv10016479m.g Carubv10016536m.g Carubv10016591m.g Carubv10016632m.g Carubv10016636m.g Carubv10016640m.g Carubv10016650m.g Carubv10016664m.g Carubv10016669m.g Carubv10016683m.g Carubv10016706m.g Carubv10016731m.g Carubv10016753m.g Carubv10016818m.g Carubv10016843m.g
Carubv10016858m.g Carubv10016908m.g Carubv10016909m.g Carubv10016956m.g Carubv10016975m.g Carubv10017007m.g Carubv10017095m.g Carubv10017109m.g Carubv10017122m.g Carubv10017169m.g Carubv10017215m.g Carubv10017228m.g Carubv10017360m.g Carubv10017419m.g Carubv10017425m.g Carubv10017433m.g Carubv10017440m.g Carubv10017476m.g Carubv10017542m.g Carubv10017555m.g Carubv10017573m.g Carubv10017593m.g Carubv10017620m.g Carubv10017648m.g Carubv10017755m.g
Carubv10017766m.g Carubv10017920m.g Carubv10017947m.g Carubv10017966m.g Carubv10017991m.g Carubv10018004m.g Carubv10018118m.g Carubv10018159m.g Carubv10018224m.g Carubv10018234m.g Carubv10018245m.g Carubv10018248m.g Carubv10018269m.g Carubv10018271m.g Carubv10018295m.g Carubv10018310m.g Carubv10018347m.g Carubv10018353m.g Carubv10018382m.g Carubv10018436m.g Carubv10018438m.g Carubv10018486m.g Carubv10018531m.g Carubv10018596m.g Carubv10018597m.g
Carubv10018603m.g Carubv10018618m.g Carubv10018671m.g Carubv10018688m.g Carubv10018699m.g Carubv10018715m.g Carubv10018757m.g Carubv10018785m.g Carubv10018788m.g Carubv10018794m.g Carubv10018814m.g Carubv10018821m.g Carubv10018827m.g Carubv10018837m.g Carubv10018869m.g Carubv10018870m.g Carubv10018887m.g Carubv10018888m.g Carubv10018899m.g Carubv10018919m.g Carubv10018949m.g Carubv10018990m.g Carubv10019019m.g Carubv10019038m.g Carubv10019043m.g
Carubv10019047m.g Carubv10019062m.g Carubv10019080m.g Carubv10019088m.g Carubv10019104m.g Carubv10019135m.g Carubv10019137m.g Carubv10019217m.g Carubv10019246m.g Carubv10019267m.g Carubv10019297m.g Carubv10019332m.g Carubv10019345m.g Carubv10019357m.g Carubv10019364m.g Carubv10019371m.g Carubv10019398m.g Carubv10019438m.g Carubv10019455m.g Carubv10019476m.g Carubv10019538m.g Carubv10019578m.g Carubv10019591m.g Carubv10019664m.g Carubv10019674m.g
Carubv10019693m.g Carubv10019710m.g Carubv10019712m.g Carubv10019794m.g Carubv10019799m.g Carubv10019825m.g Carubv10019841m.g Carubv10019844m.g Carubv10019868m.g Carubv10019928m.g Carubv10019936m.g Carubv10019991m.g Carubv10020074m.g Carubv10020093m.g Carubv10020121m.g Carubv10020138m.g Carubv10020195m.g Carubv10020240m.g Carubv10020251m.g Carubv10020327m.g Carubv10020402m.g Carubv10020419m.g Carubv10020436m.g Carubv10020464m.g Carubv10020524m.g
Carubv10020528m.g Carubv10020556m.g Carubv10020570m.g Carubv10020628m.g Carubv10020655m.g Carubv10020656m.g Carubv10020674m.g Carubv10020783m.g Carubv10020801m.g Carubv10020830m.g Carubv10020853m.g Carubv10020861m.g Carubv10020869m.g Carubv10020891m.g Carubv10020945m.g Carubv10020948m.g Carubv10020964m.g Carubv10020995m.g Carubv10021011m.g Carubv10021031m.g Carubv10021032m.g Carubv10021048m.g Carubv10021057m.g Carubv10021069m.g Carubv10021149m.g
Carubv10021246m.g Carubv10021262m.g Carubv10021279m.g Carubv10021291m.g Carubv10021304m.g Carubv10021321m.g Carubv10021490m.g Carubv10021509m.g Carubv10021529m.g Carubv10021559m.g Carubv10021569m.g Carubv10021601m.g Carubv10021625m.g Carubv10021669m.g Carubv10021686m.g Carubv10021692m.g Carubv10021727m.g Carubv10021823m.g Carubv10021841m.g Carubv10021844m.g Carubv10021852m.g Carubv10021904m.g Carubv10021938m.g Carubv10021956m.g Carubv10022007m.g
Carubv10022083m.g Carubv10022096m.g Carubv10022126m.g Carubv10022156m.g Carubv10022168m.g Carubv10022180m.g Carubv10022183m.g Carubv10022184m.g Carubv10022207m.g Carubv10022219m.g Carubv10022221m.g Carubv10022229m.g Carubv10022246m.g Carubv10022249m.g Carubv10022250m.g Carubv10022292m.g Carubv10022294m.g Carubv10022317m.g Carubv10022328m.g Carubv10022381m.g Carubv10022399m.g Carubv10022498m.g Carubv10022538m.g Carubv10022545m.g Carubv10022574m.g
Carubv10022575m.g Carubv10022635m.g Carubv10022685m.g Carubv10022767m.g Carubv10022909m.g Carubv10022943m.g Carubv10022955m.g Carubv10022961m.g Carubv10022979m.g Carubv10023037m.g Carubv10023047m.g Carubv10023059m.g Carubv10023133m.g Carubv10023136m.g Carubv10023262m.g Carubv10023315m.g Carubv10023316m.g Carubv10023336m.g Carubv10023400m.g Carubv10023410m.g Carubv10023426m.g Carubv10023475m.g Carubv10023522m.g Carubv10023537m.g Carubv10023551m.g
Carubv10023560m.g Carubv10023565m.g Carubv10023588m.g Carubv10023621m.g Carubv10023640m.g Carubv10023675m.g Carubv10023683m.g Carubv10023693m.g Carubv10023796m.g Carubv10023856m.g Carubv10023923m.g Carubv10023978m.g Carubv10023998m.g Carubv10024001m.g Carubv10024016m.g Carubv10024032m.g Carubv10024041m.g Carubv10024060m.g Carubv10024101m.g Carubv10024114m.g Carubv10024141m.g Carubv10024254m.g Carubv10024264m.g Carubv10024280m.g Carubv10024308m.g
Carubv10024325m.g Carubv10024348m.g Carubv10024440m.g Carubv10024442m.g Carubv10024463m.g Carubv10024491m.g Carubv10024513m.g Carubv10024523m.g Carubv10024536m.g Carubv10024658m.g Carubv10024681m.g Carubv10024689m.g Carubv10024707m.g Carubv10024752m.g Carubv10024783m.g Carubv10024838m.g Carubv10024856m.g Carubv10024874m.g Carubv10024876m.g Carubv10024892m.g Carubv10024915m.g Carubv10024961m.g Carubv10025050m.g Carubv10025092m.g Carubv10025130m.g
Carubv10025161m.g Carubv10025183m.g Carubv10025200m.g Carubv10025210m.g Carubv10025223m.g Carubv10025225m.g Carubv10025262m.g Carubv10025278m.g Carubv10025289m.g Carubv10025350m.g Carubv10025387m.g Carubv10025423m.g Carubv10025425m.g Carubv10025451m.g Carubv10025452m.g Carubv10025461m.g Carubv10025464m.g Carubv10025467m.g Carubv10025478m.g Carubv10025485m.g Carubv10025494m.g Carubv10025576m.g Carubv10025581m.g Carubv10025593m.g Carubv10025602m.g
Carubv10025655m.g Carubv10025695m.g Carubv10025749m.g Carubv10025754m.g Carubv10025756m.g Carubv10025821m.g Carubv10025841m.g Carubv10025883m.g Carubv10025925m.g Carubv10025932m.g Carubv10025972m.g Carubv10025975m.g Carubv10026000m.g Carubv10026025m.g Carubv10026036m.g Carubv10026041m.g Carubv10026047m.g Carubv10026064m.g Carubv10026069m.g Carubv10026096m.g Carubv10026106m.g Carubv10026122m.g Carubv10026139m.g Carubv10026153m.g Carubv10026253m.g
Carubv10026264m.g Carubv10026297m.g Carubv10026302m.g Carubv10026370m.g Carubv10026463m.g Carubv10026472m.g Carubv10026473m.g Carubv10026496m.g Carubv10026539m.g Carubv10026540m.g Carubv10026599m.g Carubv10026658m.g Carubv10026700m.g Carubv10026749m.g Carubv10026763m.g Carubv10026768m.g Carubv10026798m.g Carubv10026831m.g Carubv10026836m.g Carubv10026838m.g Carubv10026865m.g Carubv10026884m.g Carubv10026915m.g Carubv10027003m.g Carubv10027020m.g
Carubv10027036m.g Carubv10027069m.g Carubv10027089m.g Carubv10027202m.g Carubv10027216m.g Carubv10027243m.g Carubv10027247m.g Carubv10027252m.g Carubv10027279m.g Carubv10027334m.g Carubv10027353m.g Carubv10027361m.g Carubv10027386m.g Carubv10027414m.g Carubv10027528m.g Carubv10027585m.g Carubv10027608m.g Carubv10027631m.g Carubv10027633m.g Carubv10027703m.g Carubv10027704m.g Carubv10027719m.g Carubv10027720m.g Carubv10027727m.g Carubv10027752m.g
Carubv10027800m.g Carubv10027834m.g Carubv10027890m.g Carubv10027896m.g Carubv10027919m.g Carubv10027942m.g Carubv10027964m.g Carubv10027995m.g Carubv10027999m.g Carubv10028000m.g Carubv10028050m.g Carubv10028054m.g Carubv10028073m.g Carubv10028138m.g Carubv10028143m.g Carubv10028203m.g Carubv10028207m.g Carubv10028217m.g Carubv10028227m.g Carubv10028249m.g Carubv10028282m.g Carubv10028295m.g Carubv10028313m.g Carubv10028318m.g Carubv10028330m.g
Carubv10028379m.g Carubv10028382m.g Carubv10028423m.g Carubv10028453m.g Carubv10028458m.g Carubv10028477m.g Carubv10028484m.g Carubv10028492m.g Carubv10028519m.g Carubv10028527m.g Carubv10028571m.g Carubv10028613m.g Carubv10028665m.g Carubv10028668m.g
